One subsystem of Vibrio_splendidus_S43_bc38_testmultiplegenomes (TheMEMOLab/SalmonMicrobialGenomeAtlas_SMGA), a genome-scale metabolic model of Vibrio splendidus: 139 reactions.
The model file names no subsystems; reactions are grouped by the subsystem or pathway that their identifiers have in BiGG, VMH, KEGG or MetaCyc, so a group may be only a fragment of its pathway.

1. DM_atp_c_
   ATP + H2O -> H+ + ADP + Phosphate  (cytosol)

Boundary reactions, cytosol, both ways: 4,5-dihydroxy-2,3-pentanedione; Biomass: total.

Boundary reactions, extracellular space, both ways: 4-Hydroxybenzoate; Acetate; N-Acetyl-D-glucosamine; Adenosine; Adenosylcobalamin; D-Alanine; L-Alanine; D-Alanyl-D-alanine; alaasp; alagln; alaglu; L-alanylglycine; L alaninylhistidine; L alaninylleucine; L alaninylthreonine; S-Adenosyl-L-methionine; Arbutin; L-Arginine; L-Asparagine; L-Aspartate; Biotin; Calcium; Cob(I)alamin; Cadmium; Cys Gly; Choline; N,N'-diacetylchitobiose; Chloride; CO2; Co2+; L-Carnitine; Cytosine; Copper; L-Cysteine; Cytidine; Deoxyadenosine; Deoxycytidine; Deoxyguanosine; Deoxyinosine; Deoxyuridine; Fe2+; Iron (Fe3+); Ferrichrome; Folate; Formate; D-Fructose; L-Fucose 1-phosphate; Fumarate; D-Glucose 6-phosphate; Galactitol; D-Glucosamine; D-Glucose; L-Glutamine; L-Glutamate; Glycine; glyasn; glyasp; Glycine betaine; Glycerol; Glycerol 3-phosphate; glycys; L glycinylglutamine; L glycinylglutamate; Glycylleucine; L Glycinylmethionine; Glycylphenylalanine; Glycylproline; glytyr; H+; Hydrogen; H2O; Hexadecanoate (n-C16:0); Mercury charged 2; L-Histidine; L-Isoleucine; Inosine; Potassium; L-Lactate; L-Leucine; L-Lysine; L-Malate; Maltose; Maltohexaose; Maltotriose; D-Mannose; D-Mannose 6-phosphate; Methanol; D-Methionine; L-Methionine; metala; L-methionine-R-sulfoxide; L-Methionine Sulfoxide; Magnesium; Manganese; D-Mannitol; Sodium; Nicotinate; Ammonium; Nickel; NMN; O2; Octadecanoate (n-C18:0); Ornithine; Oxalate; Pb; L-Phenylalanine; Protoheme; Phosphate; pnto_R; Diphosphate; Phenylpropanoate; L-Proline; Putrescine; Pyridoxal; D-Ribose; Riboflavin; Salicin; D-Sorbitol; L-Serine; Sulfate; Spermidine; Succinate; Sucrose; Thiamin; L-Threonine; Thymidine; Trehalose; L-Tryptophan; Tetradecanoate (n-C14:0); L-Tyrosine; Uracil; Urea; Uridine; L-Valine; Xanthine; Zinc.

Subsystem: Exchange/demand reaction